TRNA-queuosine biosynthesis in Thorsellia anophelis DSM 18579

Class: tRNA modification. Proteins placed by automatic annotation (unreviewed entries).

Member: tRNA-guanosine(34) preQ1 transglycosylase (EC 2.4.2.29). Genes: tgt (SAMN02583745_01417, A0A1I0BZX9)
  7-aminomethyl-7-carbaguanine + guanosine(34) in tRNA = 7-aminomethyl-7-carbaguanosine(34) in tRNA + guanine [RHEA:24104]
Member: S-adenosylmethionine:tRNA ribosyltransferase-isomerase (EC 2.4.99.17). Genes: queA (SAMN02583745_01416, A0A1I0BZV3)
  7-aminomethyl-7-carbaguanosine(34) in tRNA + S-adenosyl-L-methionine = epoxyqueuosine(34) in tRNA + adenine + L-methionine + 2 H(+) [RHEA:32155]
Member: epoxyqueuosine reductase (EC 1.17.99.6). Genes: queG (SAMN02583745_01232, A0A1I0BCF0)
  epoxyqueuosine(34) in tRNA + AH2 = queuosine(34) in tRNA + A + H2O [RHEA:32159]
